XMP biosynthesis via de novo pathway in Lysobacter enzymogenes

Class: Purine metabolism. Proteins placed by automatic annotation (unreviewed entries).

Sub-pathway: XMP from IMP
Step 1 of 1: IMP dehydrogenase (EC 1.1.1.205). Genes: guaB (GLE_2894, A0A0S2DIH7)
  IMP + NAD(+) + H2O = XMP + NADH + H(+) [RHEA:11708]
